Organism: Dorcoceras hygrometricum
Source: PlantRegMap
Method: promoter motif matches that lie in conserved elements or pass the FunTFBS conservation filter

Targets with a functional binding site (FunTFBS) (305):
F511_10957, F511_22048, F511_37420, F511_37501, F511_24818, F511_20870, F511_17048, F511_21092, F511_10529, F511_25049, F511_09695, F511_03043, F511_06234, F511_26663, F511_36036, F511_27524, F511_02735, F511_21294, F511_31410, F511_08605, F511_12783, F511_06661, F511_38591, F511_38992, F511_12987,
F511_35051, F511_19154, F511_03077, F511_01317, F511_02750, F511_14607, F511_14938, F511_30766, F511_11923, F511_37167, F511_13227, F511_41091, F511_08008, F511_36756, F511_21885, F511_15183, F511_01574, F511_02906, F511_28584, F511_29606, F511_10512, F511_28333, F511_16822, F511_33354, F511_19266,
F511_07886, F511_00874, F511_23057, F511_24796, F511_27589, F511_10561, F511_06953, F511_02700, F511_31805, F511_33222, F511_27127, F511_05708, F511_34612, F511_08176, F511_01164, F511_25205, F511_09934, F511_19229, F511_16050, F511_33427, F511_15845, F511_20831, F511_07017, F511_32995, F511_23367,
F511_26351, F511_28471, F511_35923, F511_36839, F511_10131, F511_40316, F511_21880, F511_13629, F511_00278, F511_09233, F511_42159, F511_09402, F511_09331, F511_12392, F511_17621, F511_33380, F511_37602, F511_05407, F511_06824, F511_39351, F511_20152, F511_08752, F511_20022, F511_16543, F511_03801,
F511_35956, F511_06338, F511_39794, F511_00781, F511_26325, F511_34865, F511_15792, F511_40032, F511_22343, F511_38460, F511_27434, F511_20130, F511_14030, F511_34784, F511_34384, F511_09787, F511_15657, F511_19370, F511_33829, F511_06255, F511_39335, F511_09374, F511_28039, F511_26601, F511_03990,
F511_02677, F511_06525, F511_10250, F511_14527, F511_25952, F511_28651, F511_28852, F511_14130, F511_27545, F511_40034, F511_29530, F511_39348, F511_30929, F511_19155, F511_03022, F511_40565, F511_11856, F511_11842, F511_15851, F511_13666, F511_28976, F511_40315, F511_12414, F511_41512, F511_27594,
F511_36980, F511_06266, F511_18270, F511_29085, F511_37750, F511_16272, F511_29545, F511_37620, F511_23204, F511_26768, F511_31392, F511_36492, F511_35788, F511_06620, F511_01143, F511_38331, F511_23070, F511_01688, F511_15967, F511_22673, F511_11945, F511_32975, F511_29611, F511_19907, F511_38496,
F511_11600, F511_39737, F511_04181, F511_33533, F511_31870, F511_26525, F511_42951, F511_15363, F511_31284, F511_19438, F511_15308, F511_09578, F511_35725, F511_37158, F511_05503, F511_28958, F511_09614, F511_23037, F511_42314, F511_09943, F511_25019, F511_13335, F511_34184, F511_37944, F511_32318,
F511_11383, F511_17979, F511_37064, F511_00082, F511_36260, F511_33387, F511_16248, F511_27901, F511_24095, F511_20621, F511_34134, F511_40822, F511_17423, F511_00843, F511_39569, F511_04315, F511_20978, F511_41383, F511_13571, F511_19375, F511_35044, F511_25298, F511_28091, F511_19056, F511_06741,
F511_07736, F511_15262, F511_09595, F511_10446, F511_12734, F511_28548, F511_38492, F511_25843, F511_34930, F511_29398, F511_28273, F511_24688, F511_06398, F511_42685, F511_26272, F511_33035, F511_03532, F511_27026, F511_01622, F511_16291, F511_31906, F511_36805, F511_42092, F511_39987, F511_24607,
F511_19270, F511_00866, F511_35620, F511_05966, F511_35610, F511_13488, F511_15856, F511_30726, F511_34699, F511_38432, F511_01273, F511_03079, F511_09620, F511_07740, F511_01472, F511_25568, F511_27273, F511_42176, F511_25105, F511_22314, F511_02783, F511_30732, F511_22977, F511_23418, F511_04571,
F511_13567, F511_38018, F511_12989, F511_02991, F511_19661, F511_04067, F511_11016, F511_29751, F511_42308, F511_02999, F511_31947, F511_18211, F511_14806, F511_11951, F511_26427, F511_12712, F511_10593, F511_25851, F511_34443, F511_08599, F511_29414, F511_31004, F511_35091, F511_36582, F511_32156,
F511_11167, F511_27391, F511_26661, F511_24601, F511_18685

Targets with a motif in a conserved element (1202):
F511_00033 F511_00104 F511_00114 F511_00153 F511_00222 F511_00244 F511_00245 F511_00249 F511_00345 F511_00355 F511_00362 F511_00375 F511_00376 F511_00381 F511_00384 F511_00389 F511_00390 F511_00393 F511_00490 F511_00504 F511_00505 F511_00585 F511_00646 F511_00673 F511_00677
F511_00711 F511_00714 F511_00718 F511_00752 F511_00788 F511_00813 F511_01008 F511_01034 F511_01039 F511_01086 F511_01092 F511_01115 F511_01213 F511_01258 F511_01259 F511_01319 F511_01347 F511_01349 F511_01357 F511_01375 F511_01404 F511_01422 F511_01432 F511_01445 F511_01464
F511_01526 F511_01539 F511_01549 F511_01551 F511_01639 F511_01655 F511_01673 F511_01792 F511_01866 F511_01914 F511_01927 F511_01944 F511_01962 F511_01978 F511_01982 F511_02041 F511_02064 F511_02073 F511_02085 F511_02151 F511_02259 F511_02285 F511_02296 F511_02356 F511_02367
F511_02371 F511_02379 F511_02392 F511_02393 F511_02426 F511_02445 F511_02513 F511_02549 F511_02570 F511_02586 F511_02589 F511_02597 F511_02628 F511_02635 F511_02650 F511_02665 F511_02701 F511_02739 F511_02753 F511_02815 F511_02850 F511_02864 F511_02895 F511_02899 F511_02911
F511_02916 F511_02932 F511_02940 F511_03000 F511_03025 F511_03055 F511_03058 F511_03091 F511_03095 F511_03121 F511_03126 F511_03141 F511_03222 F511_03240 F511_03244 F511_03259 F511_03262 F511_03271 F511_03293 F511_03298 F511_03320 F511_03337 F511_03347 F511_03567 F511_03613
F511_03658 F511_03661 F511_03664 F511_03671 F511_03673 F511_03689 F511_03691 F511_03754 F511_03768 F511_03807 F511_03808 F511_03891 F511_03996 F511_04045 F511_04054 F511_04062 F511_04064 F511_04074 F511_04286 F511_04296 F511_04302 F511_04303 F511_04371 F511_04386 F511_04398
F511_04402 F511_04462 F511_04516 F511_04623 F511_04661 F511_04710 F511_04713 F511_04715 F511_04735 F511_04747 F511_04787 F511_04822 F511_04828 F511_04927 F511_04930 F511_04943 F511_05022 F511_05036 F511_05046 F511_05053 F511_05127 F511_05149 F511_05157 F511_05164 F511_05199
F511_05233 F511_05353 F511_05354 F511_05362 F511_05445 F511_05500 F511_05545 F511_05566 F511_05569 F511_05623 F511_05656 F511_05661 F511_05694 F511_05707 F511_05744 F511_05796 F511_05833 F511_05973 F511_05975 F511_05985 F511_06019 F511_06032 F511_06045 F511_06066 F511_06073
F511_06097 F511_06101 F511_06123 F511_06141 F511_06153 F511_06184 F511_06254 F511_06262 F511_06273 F511_06305 F511_06319 F511_06329 F511_06336 F511_06346 F511_06350 F511_06415 F511_06424 F511_06468 F511_06575 F511_06623 F511_06644 F511_06670 F511_06698 F511_06724 F511_06732
F511_06749 F511_06759 F511_06785 F511_06789 F511_06790 F511_06794 F511_06804 F511_06832 F511_06860 F511_06871 F511_06875 F511_06880 F511_06899 F511_06958 F511_06994 F511_07071 F511_07098 F511_07137 F511_07184 F511_07217 F511_07246 F511_07312 F511_07348 F511_07358 F511_07363
F511_07460 F511_07465 F511_07475 F511_07476 F511_07600 F511_07612 F511_07620 F511_07638 F511_07696 F511_07742 F511_07750 F511_07775 F511_07788 F511_07861 F511_07890 F511_07927 F511_08039 F511_08044 F511_08054 F511_08075 F511_08094 F511_08147 F511_08179 F511_08201 F511_08209
F511_08282 F511_08284 F511_08337 F511_08405 F511_08420 F511_08497 F511_08499 F511_08507 F511_08523 F511_08537 F511_08659 F511_08835 F511_08867 F511_08870 F511_08914 F511_09041 F511_09089 F511_09140 F511_09283 F511_09287 F511_09320 F511_09322 F511_09343 F511_09357 F511_09378
F511_09381 F511_09444 F511_09461 F511_09567 F511_09572 F511_09576 F511_09577 F511_09579 F511_09633 F511_09694 F511_09696 F511_09710 F511_09736 F511_09746 F511_09757 F511_09811 F511_09858 F511_09886 F511_09901 F511_09949 F511_09976 F511_10007 F511_10012 F511_10013 F511_10054
F511_10055 F511_10057 F511_10103 F511_10129 F511_10174 F511_10191 F511_10208 F511_10231 F511_10305 F511_10313 F511_10357 F511_10395 F511_10498 F511_10552 F511_10600 F511_10644 F511_10645 F511_10673 F511_10674 F511_10706 F511_10719 F511_10770 F511_10774 F511_10799 F511_10830
F511_10885 F511_10953 F511_10964 F511_11030 F511_11040 F511_11050 F511_11111 F511_11114 F511_11137 F511_11165 F511_11194 F511_11199 F511_11242 F511_11280 F511_11291 F511_11297 F511_11301 F511_11320 F511_11325 F511_11337 F511_11340 F511_11369 F511_11399 F511_11413 F511_11443
F511_11489 F511_11535 F511_11567 F511_11621 F511_11631 F511_11692 F511_11701 F511_11727 F511_11738 F511_11740 F511_11792 F511_11794 F511_11858 F511_11859 F511_11862 F511_11970 F511_11989 F511_11992 F511_11998 F511_12020 F511_12043 F511_12063 F511_12089 F511_12101 F511_12103
F511_12115 F511_12131 F511_12162 F511_12182 F511_12186 F511_12210 F511_12221 F511_12223 F511_12233 F511_12237 F511_12278 F511_12291 F511_12303 F511_12327 F511_12358 F511_12382 F511_12393 F511_12501 F511_12502 F511_12503 F511_12582 F511_12632 F511_12814 F511_12818 F511_12846
F511_12851 F511_12865 F511_12931 F511_12954 F511_12976 F511_13024 F511_13044 F511_13054 F511_13077 F511_13082 F511_13105 F511_13149 F511_13194 F511_13205 F511_13232 F511_13233 F511_13264 F511_13297 F511_13348 F511_13427 F511_13447 F511_13451 F511_13460 F511_13472 F511_13487
F511_13496 F511_13501 F511_13540 F511_13554 F511_13609 F511_13618 F511_13621 F511_13642 F511_13686 F511_13727 F511_13730 F511_13797 F511_13799 F511_13827 F511_13871 F511_13980 F511_14002 F511_14003 F511_14084 F511_14109 F511_14170 F511_14185 F511_14254 F511_14365 F511_14438
F511_14457 F511_14459 F511_14555 F511_14573 F511_14586 F511_14640 F511_14641 F511_14673 F511_14715 F511_14742 F511_14744 F511_14780 F511_14790 F511_14791 F511_14849 F511_14918 F511_14930 F511_15042 F511_15053 F511_15112 F511_15177 F511_15235 F511_15246 F511_15255 F511_15257
F511_15302 F511_15305 F511_15312 F511_15347 F511_15360 F511_15382 F511_15399 F511_15448 F511_15450 F511_15474 F511_15481 F511_15552 F511_15558 F511_15562 F511_15563 F511_15651 F511_15658 F511_15697 F511_15705 F511_15723 F511_15733 F511_15832 F511_15839 F511_15891 F511_15914
F511_15939 F511_15987 F511_16013 F511_16020 F511_16023 F511_16066 F511_16124 F511_16182 F511_16202 F511_16210 F511_16229 F511_16260 F511_16293 F511_16325 F511_16436 F511_16441 F511_16460 F511_16523 F511_16573 F511_16585 F511_16687 F511_16702 F511_16785 F511_16795 F511_16796
F511_16910 F511_16966 F511_17082 F511_17101 F511_17109 F511_17117 F511_17125 F511_17135 F511_17194 F511_17268 F511_17275 F511_17439 F511_17530 F511_17579 F511_17622 F511_17633 F511_17795 F511_17810 F511_17817 F511_17823 F511_17872 F511_17952 F511_17989 F511_18060 F511_18114
F511_18145 F511_18152 F511_18178 F511_18192 F511_18200 F511_18225 F511_18246 F511_18258 F511_18265 F511_18298 F511_18363 F511_18365 F511_18373 F511_18381 F511_18409 F511_18437 F511_18471 F511_18587 F511_18648 F511_18652 F511_18658 F511_18880 F511_18903 F511_18918 F511_18948
F511_18969 F511_19021 F511_19050 F511_19073 F511_19243 F511_19244 F511_19269 F511_19290 F511_19295 F511_19338 F511_19353 F511_19366 F511_19428 F511_19567 F511_19662 F511_19754 F511_19876 F511_19940 F511_20001 F511_20011 F511_20081 F511_20103 F511_20336 F511_20341 F511_20349
F511_20425 F511_20509 F511_20559 F511_20609 F511_20730 F511_20759 F511_20793 F511_20807 F511_20808 F511_20882 F511_20910 F511_20999 F511_21005 F511_21014 F511_21033 F511_21102 F511_21103 F511_21106 F511_21152 F511_21157 F511_21160 F511_21200 F511_21228 F511_21391 F511_21473
F511_21524 F511_21539 F511_21561 F511_21571 F511_21600 F511_21644 F511_21647 F511_21675 F511_21686 F511_21767 F511_21787 F511_21805 F511_21836 F511_21909 F511_21916 F511_21988 F511_22054 F511_22068 F511_22102 F511_22138 F511_22160 F511_22164 F511_22175 F511_22197 F511_22272
F511_22289 F511_22346 F511_22392 F511_22413 F511_22503 F511_22534 F511_22545 F511_22597 F511_22692 F511_22743 F511_22758 F511_22786 F511_22802 F511_22809 F511_22838 F511_22853 F511_22972 F511_23018 F511_23033 F511_23046 F511_23060 F511_23157 F511_23174 F511_23213 F511_23233
F511_23292 F511_23350 F511_23421 F511_23536 F511_23539 F511_23540 F511_23541 F511_23556 F511_23618 F511_23636 F511_23664 F511_23713 F511_23796 F511_23899 F511_23936 F511_23940 F511_23963 F511_24000 F511_24016 F511_24063 F511_24121 F511_24144 F511_24237 F511_24280 F511_24308
F511_24327 F511_24346 F511_24461 F511_24509 F511_24543 F511_24554 F511_24574 F511_24618 F511_24638 F511_24649 F511_24657 F511_24669 F511_24690 F511_24696 F511_24710 F511_24735 F511_24741 F511_24742 F511_24770 F511_24775 F511_24852 F511_24859 F511_24940 F511_24944 F511_25025
F511_25081 F511_25090 F511_25118 F511_25154 F511_25158 F511_25243 F511_25377 F511_25395 F511_25583 F511_25651 F511_25836 F511_25873 F511_25900 F511_26063 F511_26091 F511_26114 F511_26179 F511_26190 F511_26218 F511_26219 F511_26290 F511_26441 F511_26450 F511_26535 F511_26558
F511_26596 F511_26597 F511_26625 F511_26664 F511_26763 F511_26773 F511_26844 F511_26908 F511_26930 F511_26981 F511_26987 F511_26990 F511_27011 F511_27100 F511_27215 F511_27225 F511_27297 F511_27338 F511_27357 F511_27364 F511_27389 F511_27472 F511_27492 F511_27529 F511_27646
F511_27675 F511_27717 F511_27757 F511_27760 F511_27779 F511_27875 F511_27947 F511_27954 F511_28041 F511_28095 F511_28148 F511_28163 F511_28171 F511_28193 F511_28219 F511_28250 F511_28317 F511_28346 F511_28348 F511_28432 F511_28563 F511_28600 F511_28614 F511_28642 F511_28643
F511_28742 F511_28749 F511_28775 F511_28777 F511_28788 F511_28806 F511_28862 F511_28888 F511_28889 F511_28962 F511_28968 F511_29001 F511_29036 F511_29038 F511_29064 F511_29071 F511_29110 F511_29164 F511_29190 F511_29191 F511_29195 F511_29224 F511_29282 F511_29285 F511_29286
F511_29287 F511_29365 F511_29370 F511_29385 F511_29387 F511_29397 F511_29427 F511_29472 F511_29481 F511_29494 F511_29510 F511_29613 F511_29638 F511_29660 F511_29681 F511_29687 F511_29710 F511_29716 F511_29796 F511_29856 F511_29976 F511_29995 F511_30023 F511_30042 F511_30083
F511_30086 F511_30106 F511_30146 F511_30159 F511_30216 F511_30240 F511_30253 F511_30357 F511_30443 F511_30451 F511_30487 F511_30563 F511_30587 F511_30600 F511_30608 F511_30623 F511_30673 F511_30736 F511_30779 F511_30791 F511_30809 F511_30896 F511_30908 F511_30930 F511_30982
F511_30988 F511_31024 F511_31062 F511_31100 F511_31150 F511_31181 F511_31192 F511_31201 F511_31202 F511_31268 F511_31326 F511_31384 F511_31460 F511_31475 F511_31495 F511_31540 F511_31544 F511_31564 F511_31620 F511_31621 F511_31634 F511_31645 F511_31711 F511_31721 F511_31723
F511_31754 F511_31761 F511_31814 F511_31945 F511_31956 F511_31967 F511_32003 F511_32056 F511_32067 F511_32073 F511_32155 F511_32184 F511_32455 F511_32543 F511_32679 F511_32683 F511_32705 F511_32791 F511_32815 F511_32864 F511_32973 F511_32984 F511_32987 F511_33019 F511_33062
F511_33080 F511_33100 F511_33286 F511_33322 F511_33347 F511_33392 F511_33421 F511_33461 F511_33464 F511_33546 F511_33617 F511_33622 F511_33640 F511_33660 F511_33801 F511_33847 F511_33898 F511_33920 F511_33921 F511_33958 F511_34047 F511_34076 F511_34082 F511_34096 F511_34175
F511_34195 F511_34290 F511_34324 F511_34330 F511_34344 F511_34358 F511_34444 F511_34487 F511_34498 F511_34511 F511_34563 F511_34571 F511_34578 F511_34583 F511_34644 F511_34647 F511_34648 F511_34677 F511_34692 F511_34706 F511_34710 F511_34740 F511_34749 F511_34763 F511_34770
F511_34780 F511_34804 F511_34832 F511_34841 F511_34880 F511_34921 F511_35110 F511_35115 F511_35151 F511_35197 F511_35291 F511_35318 F511_35397 F511_35399 F511_35403 F511_35444 F511_35485 F511_35531 F511_35548 F511_35600 F511_35613 F511_35658 F511_35673 F511_35686 F511_35696
F511_35768 F511_35785 F511_35787 F511_35840 F511_35876 F511_35928 F511_36023 F511_36104 F511_36143 F511_36197 F511_36333 F511_36336 F511_36341 F511_36342 F511_36470 F511_36495 F511_36507 F511_36650 F511_36673 F511_36731 F511_36741 F511_36838 F511_36850 F511_36888 F511_36896
F511_36897 F511_36911 F511_36978 F511_37009 F511_37034 F511_37038 F511_37112 F511_37294 F511_37305 F511_37349 F511_37355 F511_37383 F511_37389 F511_37417 F511_37429 F511_37433 F511_37470 F511_37542 F511_37572 F511_37581 F511_37636 F511_37644 F511_37656 F511_37785 F511_37843
F511_37861 F511_37917 F511_37990 F511_38015 F511_38028 F511_38103 F511_38145 F511_38179 F511_38210 F511_38213 F511_38247 F511_38372 F511_38402 F511_38425 F511_38457 F511_38473 F511_38522 F511_38561 F511_38582 F511_38587 F511_38623 F511_38662 F511_38680 F511_38698 F511_38699
F511_38726 F511_38728 F511_38730 F511_38823 F511_38828 F511_38844 F511_38867 F511_38875 F511_38993 F511_39029 F511_39056 F511_39169 F511_39196 F511_39198 F511_39210 F511_39291 F511_39304 F511_39305 F511_39306 F511_39333 F511_39383 F511_39481 F511_39525 F511_39551 F511_39641
F511_39657 F511_39678 F511_39688 F511_39738 F511_39759 F511_39783 F511_39808 F511_39843 F511_39854 F511_39900 F511_39914 F511_39924 F511_39993 F511_40001 F511_40053 F511_40063 F511_40113 F511_40148 F511_40231 F511_40360 F511_40418 F511_40435 F511_40496 F511_40503 F511_40577
F511_40671 F511_40715 F511_40720 F511_40871 F511_40873 F511_40909 F511_40967 F511_41086 F511_41191 F511_41240 F511_41264 F511_41324 F511_41360 F511_41361 F511_41370 F511_41400 F511_41500 F511_41528 F511_41531 F511_41547 F511_41577 F511_41592 F511_41629 F511_41647 F511_41738
F511_41774 F511_41782 F511_41818 F511_41823 F511_41838 F511_41874 F511_41982 F511_42050 F511_42081 F511_42136 F511_42204 F511_42223 F511_42341 F511_42342 F511_42424 F511_42445 F511_42496 F511_42584 F511_42606 F511_42630 F511_42648 F511_42667 F511_42723 F511_42747 F511_42755
F511_42830 F511_42886

Regulon: F511_38549 targets
